TRNA-queuosine biosynthesis in Pseudoalteromonas piratica

Class: tRNA modification. Proteins placed by automatic annotation (unreviewed entries).

Member: preQ1 synthase (EC 1.7.1.13). Genes: queF (OM33_12025, A0A0A7EGG8)
  7-aminomethyl-7-carbaguanine + 2 NADP(+) = 7-cyano-7-carbaguanine + 2 NADPH + 3 H(+) [RHEA:13409]
Member: tRNA-guanosine(34) preQ1 transglycosylase (EC 2.4.2.29). Genes: tgt (OM33_00245, A0A0A7EI61)
  7-aminomethyl-7-carbaguanine + guanosine(34) in tRNA = 7-aminomethyl-7-carbaguanosine(34) in tRNA + guanine [RHEA:24104]
Member: S-adenosylmethionine:tRNA ribosyltransferase-isomerase (EC 2.4.99.17). Genes: queA (OM33_00250, A0A0A7EAW4)
  7-aminomethyl-7-carbaguanosine(34) in tRNA + S-adenosyl-L-methionine = epoxyqueuosine(34) in tRNA + adenine + L-methionine + 2 H(+) [RHEA:32155]
Member: epoxyqueuosine reductase (EC 1.17.99.6). Genes: queG (OM33_05435, A0A0A7EI19)
  epoxyqueuosine(34) in tRNA + AH2 = queuosine(34) in tRNA + A + H2O [RHEA:32159]
